# Steroid degradation - Mycolicibacterium insubricum
KEGG pathway mij00984
Organism: Mycolicibacterium insubricum (Prokaryotes > Bacteria > Actinomycetota > Mycolicibacterium)
Projected from a reference pathway through KEGG orthologs, so not all of it need apply to this organism.
Class: Metabolism > Xenobiotics biodegradation and metabolism

[Reactions]
  Cholesterol => Cholest-4-en-3-one. Cholesterol + Oxygen <=> Cholest-4-en-3-one + Hydrogen peroxide (R01459, EC 1.1.3.6). Catalysed by cholesterol oxidase: choD (MINS_15030), MINS_30620.
  Cholest-4-en-3-one => Delta4-Dafachronic acid. Cholest-4-en-3-one + 6 Reduced ferredoxin + 6 H+ + 3 Oxygen <=> Delta4-Dafachronic acid + 6 Oxidized ferredoxin + 4 H2O (R11357, EC 1.14.15.29). Catalysed by cholest-4-en-3-one 26-monooxygenase: MINS_00290, MINS_09780, MINS_27860.
  Androstenedione => Androsta-1,4-diene-3,17-dione. Androstenedione + Acceptor <=> Androsta-1,4-diene-3,17-dione + Reduced acceptor (R09884, EC 1.3.99.4). Catalysed by 3-oxosteroid 1-dehydrogenase: ksdD (MINS_00210), MINS_06050, MINS_35280, MINS_42990, MINS_43300.
  Androsta-1,4-diene-3,17-dione => 9alpha-Hydroxyandrosta-1,4-diene-3,17-dione. Androsta-1,4-diene-3,17-dione + 2 Reduced ferredoxin + 2 H+ + Oxygen <=> 9alpha-Hydroxyandrosta-1,4-diene-3,17-dione + 2 Oxidized ferredoxin + H2O (R09860, EC 1.14.15.30). Catalysed by 3-ketosteroid 9alpha-monooxygenase subunit A: kshA_1 (MINS_00070), MINS_06060, MINS_43000, kshA_2 (MINS_43130); 3-ketosteroid 9alpha-monooxygenase subunit B: kshB (MINS_00720).
  3-Hydroxy-9,10-secoandrosta-1,3,5(10)-triene-9,17-dione => 3,4-Dihydroxy-9,10-secoandrosta-1,3,5(10)-triene-9,17-dione. 3-Hydroxy-9,10-secoandrosta-1,3,5(10)-triene-9,17-dione + Reduced FMN + Oxygen <=> 3,4-Dihydroxy-9,10-secoandrosta-1,3,5(10)-triene-9,17-dione + FMN + H2O (R09819, EC 1.14.14.12). Catalysed by 3-hydroxy-9,10-secoandrosta-1,3,5(10)-triene-9,17-dione monooxygenase: MINS_00710, MINS_06100; 3-hydroxy-9,10-secoandrosta-1,3,5(10)-triene-9,17-dione monooxygenase reductase component: MINS_00680.
  3,4-Dihydroxy-9,10-secoandrosta-1,3,5(10)-triene-9,17-dione => 3-Hydroxy-5,9,17-trioxo-4,5:9,10-disecoandrosta-1(10),2-dien-4-oate. 3,4-Dihydroxy-9,10-secoandrosta-1,3,5(10)-triene-9,17-dione + Oxygen <=> 3-Hydroxy-5,9,17-trioxo-4,5:9,10-disecoandrosta-1(10),2-dien-4-oate (R04597, EC 1.13.11.25). Catalysed by 3,4-dihydroxy-9,10-secoandrosta-1,3,5(10)-triene-9,17-dione 4,5-dioxygenase: MINS_00690.
  3-Hydroxy-5,9,17-trioxo-4,5:9,10-disecoandrosta-1(10),2-dien-4-oate => 3-[(3aS,4S,7aS)-7a-Methyl-1,5-dioxo-octahydro-1H-inden-4-yl]propanoate. 3-Hydroxy-5,9,17-trioxo-4,5:9,10-disecoandrosta-1(10),2-dien-4-oate + H2O <=> 3-[(3aS,4S,7aS)-7a-Methyl-1,5-dioxo-octahydro-1H-inden-4-yl]propanoate + (2Z,4Z)-2-Hydroxyhexa-2,4-dienoate (R09883, EC 3.7.1.17). Catalysed by 4,5:9,10-diseco-3-hydroxy-5,9,17-trioxoandrosta-1(10),2-diene-4-oate hydrolase: MINS_00700.
  3-[(3aS,4S,7aS)-7a-Methyl-1,5-dioxo-octahydro-1H-inden-4-yl]propanoate => 3-[(3aS,4S,7aS)-7a-Methyl-1,5-dioxo-octahydro-1H-inden-4-yl]propanoyl-CoA. ATP + 3-[(3aS,4S,7aS)-7a-Methyl-1,5-dioxo-octahydro-1H-inden-4-yl]propanoate + CoA <=> AMP + Diphosphate + 3-[(3aS,4S,7aS)-7a-Methyl-1,5-dioxo-octahydro-1H-inden-4-yl]propanoyl-CoA (R10769, EC 6.2.1.41). Catalysed by HIP---CoA ligase: fadD3 (MINS_00620), MINS_34900.
  3-[(3aS,4S,7aS)-7a-Methyl-1,5-dioxo-octahydro-1H-inden-4-yl]propanoyl-CoA <=> 3-[(3aS,4S,5R,7aS)-5-Hydroxy-7a-methyl-1-oxooctahydro-1H-inden-4-yl]propanoyl-CoA (R13475, EC 1.1.-.-). Catalysed by hydroxylacyl dehydrogenase: MINS_00600.
  3-[(3aS,4S,5R,7aS)-5-Hydroxy-7a-methyl-1-oxooctahydro-1H-inden-4-yl]propanoyl-CoA => (2E)-3-[(3aS,4S,5R,7aS)-5-Hydroxy-7a-methyl-1-oxooctahydro-1H-inden-4-yl]prop-2-enoyl-CoA. 3-[(3aS,4S,5R,7aS)-5-Hydroxy-7a-methyl-1-oxooctahydro-1H-inden-4-yl]propanoyl-CoA + Acceptor <=> (2E)-3-[(3aS,4S,5R,7aS)-5-Hydroxy-7a-methyl-1-oxooctahydro-1H-inden-4-yl]prop-2-enoyl-CoA + Reduced acceptor (R13476, EC 1.3.99.-). Catalysed by 5OH-HIP-CoA dehydrogenase: MINS_00650; 5OH-HIP-CoA dehydrogenase: MINS_00610.
  (2E)-3-[(3aS,4S,5R,7aS)-5-Hydroxy-7a-methyl-1-oxooctahydro-1H-inden-4-yl]prop-2-enoyl-CoA => 3-[(3aS,4S,5R,7aS)-5-Hydroxy-7a-methyl-1-oxooctahydro-1H-inden-4-yl]-3-hydroxypropanoyl-CoA. (2E)-3-[(3aS,4S,5R,7aS)-5-Hydroxy-7a-methyl-1-oxooctahydro-1H-inden-4-yl]prop-2-enoyl-CoA + H2O <=> 3-[(3aS,4S,5R,7aS)-5-Hydroxy-7a-methyl-1-oxooctahydro-1H-inden-4-yl]-3-hydroxypropanoyl-CoA (R13477, EC 4.2.1.-). Catalysed by enoyl-CoA hydratase: MINS_07270.
  3-[(3aS,4S,5R,7aS)-5-Hydroxy-7a-methyl-1-oxooctahydro-1H-inden-4-yl]-3-hydroxypropanoyl-CoA <=> 3-[(3aS,4S,5R,7aS)-5-Hydroxy-7a-methyl-1-oxooctahydro-1H-inden-4-yl]-3-oxopropanoyl-CoA (R13478). Catalysed by 3-hydroxyl acyl-CoA dehydrogenase: MINS_00340.
  3-[(3aS,4S,5R,7aS)-5-Hydroxy-7a-methyl-1-oxooctahydro-1H-inden-4-yl]-3-oxopropanoyl-CoA => Acetyl-CoA + (3aS,4S,5R,7aS)-5-Hydroxy-7a-methyl-1-oxooctahydro-1H-indene-4-carboxyl-CoA. 3-[(3aS,4S,5R,7aS)-5-Hydroxy-7a-methyl-1-oxooctahydro-1H-inden-4-yl]-3-oxopropanoyl-CoA + CoA <=> (3aS,4S,5R,7aS)-5-Hydroxy-7a-methyl-1-oxooctahydro-1H-indene-4-carboxyl-CoA + Acetyl-CoA (R13479, EC 2.3.1.16). Catalysed by acetyl-CoA acyltransferase: MINS_00300, fadA6 (MINS_00430), MINS_30960, MINS_35890, ltp1 (MINS_38930).
  (3aS,4S,5R,7aS)-5-Hydroxy-7a-methyl-1-oxooctahydro-1H-indene-4-carboxyl-CoA <=> (7aS)-7a-Methyl-1,5-dioxo-2,3,5,6,7,7a-hexahydro-1H-indene-4-carboxyl-CoA (R13480). Catalysed by hydroxylacyl dehydrogenase: MINS_00600; acyl-CoA dehydrogenase: MINS_00390.
  (7aS)-7a-Methyl-1,5-dioxo-2,3,5,6,7,7a-hexahydro-1H-indene-4-carboxyl-CoA => (3R)-2-(2-carboxyethyl)-3-methyl-6-oxocyclohex-1-ene-1-carboxyl-CoA. (7aS)-7a-Methyl-1,5-dioxo-2,3,5,6,7,7a-hexahydro-1H-indene-4-carboxyl-CoA + H2O <=> (3R)-2-(2-carboxyethyl)-3-methyl-6-oxocyclohex-1-ene-1-carboxyl-CoA (R13481, EC 4.1.-.-). Catalysed by HIEC-CoA hydrolase: MINS_00360.
  (3R)-2-(2-carboxyethyl)-3-methyl-6-oxocyclohex-1-ene-1-carboxyl-CoA => 9-Carboxy-6-methyl-3,7-dioxononanoyl-CoA. (3R)-2-(2-carboxyethyl)-3-methyl-6-oxocyclohex-1-ene-1-carboxyl-CoA + H2O <=> 9-Carboxy-6-methyl-3,7-dioxononanoyl-CoA (R13482, EC 4.1.-.-). Catalysed by COCHEA-CoA hydrolase alpha subunit: MINS_00370; COCHEA-CoA hydrolase beta subunit: MINS_00380.
  9-Carboxy-6-methyl-3,7-dioxononanoyl-CoA => Acetyl-CoA + 7-Carboxy-4-methyl-5-oxoheptanoyl-CoA. 9-Carboxy-6-methyl-3,7-dioxononanoyl-CoA + CoA <=> 7-Carboxy-4-methyl-5-oxoheptanoyl-CoA + Acetyl-CoA (R13483, EC 2.3.1.16). Catalysed by acetyl-CoA acyltransferase: MINS_00300, fadA6, MINS_30960, MINS_35890, ltp1.
  7-Carboxy-4-methyl-5-oxoheptanoyl-CoA => (2E)-7-Carboxy-4-methyl-5-oxohept-2-enoyl-CoA. 7-Carboxy-4-methyl-5-oxoheptanoyl-CoA + Acceptor <=> (2E)-7-Carboxy-4-methyl-5-oxohept-2-enoyl-CoA + Reduced acceptor (R13484, EC 1.3.99.-). Catalysed by acyl-CoA dehydrogenase: MINS_00630; acyl-CoA dehydrogenase: MINS_00640.
  (2E)-7-Carboxy-4-methyl-5-oxohept-2-enoyl-CoA => 7-Carboxy-3-hydroxy-4-methyl-5-oxoheptanoyl-CoA. (2E)-7-Carboxy-4-methyl-5-oxohept-2-enoyl-CoA + H2O <=> 7-Carboxy-3-hydroxy-4-methyl-5-oxoheptanoyl-CoA (R13485, EC 4.2.1.-). Catalysed by enoyl-CoA hydratase: MINS_42770.
  Delta4-Dafachronic acid => (25S)-3-Oxocholest-4-en-26-oyl-CoA. ATP + Delta4-Dafachronic acid + CoA <=> AMP + Diphosphate + (25S)-3-Oxocholest-4-en-26-oyl-CoA (R10770, EC 6.2.1.42). Catalysed by 3-oxocholest-4-en-26-oate---CoA ligase: MINS_07000, MINS_42160, MINS_43030.
  (25S)-3-Oxocholest-4-en-26-oyl-CoA => 3-Oxocholest-4,24-dien-26-oyl-CoA. (25S)-3-Oxocholest-4-en-26-oyl-CoA + Acceptor <=> 3-Oxocholest-4,24-dien-26-oyl-CoA + Reduced acceptor (R13463, EC 1.3.99.-). Catalysed by 3-oxocholest-4-en-26-oyl-CoA dehydrogenase alpha subunit: MINS_26940, MINS_42930; 3-oxocholest-4-en-26-oyl-CoA dehydrogenase beta subunit: MINS_26930, MINS_42940.
  Cholest-4-en-3-one => (25R)-3-Oxocholest-4-en-26-oate. Cholest-4-en-3-one + 6 Reduced [2Fe-2S] ferredoxin + 3 Oxygen <=> (25R)-3-Oxocholest-4-en-26-oate + 6 Oxidized [2Fe-2S] ferredoxin + 4 H2O (R11361, EC 1.14.15.28). Catalysed by cholest-4-en-3-one 26-monooxygenase: MINS_43060.
  (25R)-3-Oxocholest-4-en-26-oate => (25R)-3-Oxocholest-4-en-26-oyl-CoA. (25R)-3-Oxocholest-4-en-26-oate + ATP + CoA <=> (25R)-3-Oxocholest-4-en-26-oyl-CoA + AMP + Diphosphate (R13461, EC 6.2.1.42). Catalysed by 3-oxocholest-4-en-26-oate---CoA ligase: MINS_07000, MINS_42160, MINS_43030.
  (25R)-3-Oxocholest-4-en-26-oyl-CoA <=> (25S)-3-Oxocholest-4-en-26-oyl-CoA (R13462, EC 5.1.99.4). Catalysed by alpha-methylacyl-CoA racemase: MINS_38180.
  Cholesterol => Cholest-4-en-3-one. Cholesterol + NAD+ <=> Cholest-4-en-3-one + NADH + H+ (R09920, EC 1.1.1.145, 5.3.3.1). Catalysed by 3beta-hydroxy-Delta5-steroid dehydrogenase / steroid Delta-isomerase: MINS_38420.
  5alpha-Androstane-3,17-dione => Androstenedione. 5alpha-Androstane-3,17-dione + Acceptor <=> Androstenedione + Reduced acceptor (R01834, EC 1.3.99.5). Catalysed by 3-oxo-5alpha-steroid 4-dehydrogenase: MINS_21440.
  5-Androstene-3,17-dione <=> Androstenedione (R09955, EC 5.3.3.1). Catalysed by steroid Delta-isomerase: MINS_23460, MINS_38650.
  3,24-Dioxocholest-4-en-26-oyl-CoA => Propanoyl-CoA + 3-Oxochol-4-en-24-oyl-CoA. 3,24-Dioxocholest-4-en-26-oyl-CoA + CoA <=> 3-Oxochol-4-en-24-oyl-CoA + Propanoyl-CoA (R13467, EC 2.3.1.16). Catalysed by acetyl-CoA acyltransferase: MINS_00300, fadA6, MINS_30960, MINS_35890, ltp1.
  3-Oxochol-4-en-24-oyl-CoA => 3-Oxochol-4,22-dien-24-oyl-CoA. 3-Oxochol-4-en-24-oyl-CoA + Acceptor <=> 3-Oxochol-4,22-dien-24-oyl-CoA + Reduced acceptor (R13468, EC 1.3.99.-). Catalysed by 3-oxochol-4-en-24-oyl-CoA dehydrogenase: fadE34 (MINS_00740).
  3-Oxochol-4,22-dien-24-oyl-CoA => (22S)-Hydroxy-3-oxochol-4-en-24-oyl-CoA. 3-Oxochol-4,22-dien-24-oyl-CoA + H2O <=> (22S)-Hydroxy-3-oxochol-4-en-24-oyl-CoA (R13469). Catalysed by 3-oxochol-4,22-dien-24-oyl-CoA hydratase (S-form): MINS_00220.
  (22S)-Hydroxy-3-oxochol-4-en-24-oyl-CoA => 3,22-Dioxochol-4-en-24-oyl-CoA. (22S)-Hydroxy-3-oxochol-4-en-24-oyl-CoA + NAD+ <=> 3,22-Dioxochol-4-en-24-oyl-CoA + NADH + H+ (R13470, EC 1.1.1.-). Catalysed by (22S)-hydroxy-3-oxochol-4-en-24-oyl-CoA dehydrogenase: MINS_42910.
  3,22-Dioxochol-4-en-24-oyl-CoA => Acetyl-CoA + 3-Oxopregnene-20-carboxyl-CoA. 3,22-Dioxochol-4-en-24-oyl-CoA + CoA <=> 3-Oxopregnene-20-carboxyl-CoA + Acetyl-CoA (R13471, EC 2.3.1.16). Catalysed by acetyl-CoA acyltransferase: MINS_00300, fadA6, MINS_30960, MINS_35890, ltp1.
  3-Oxopregnene-20-carboxyl-CoA => 3-Oxo-4,17-pregnadiene-20-carboxyl-CoA. 3-Oxopregnene-20-carboxyl-CoA + Acceptor <=> 3-Oxo-4,17-pregnadiene-20-carboxyl-CoA + Reduced acceptor (R13472). Catalysed by 3-oxo-4-pregnene-20-carboxyl-CoA dehydrogenase alpha subunit: MINS_00280; 3-oxo-4-pregnene-20-carboxyl-CoA dehydrogenase beta subunit: MINS_00270.
  3-Oxo-4,17-pregnadiene-20-carboxyl-CoA => 17-Hydroxy-3-oxo-4-pregnene-20-carboxyl-CoA. 3-Oxo-4,17-pregnadiene-20-carboxyl-CoA + H2O <=> 17-Hydroxy-3-oxo-4-pregnene-20-carboxyl-CoA (R13473, EC 4.2.1.-). Catalysed by 3-oxo-4,17-pregnadiene-20-carboxyl-CoA hydratase alpha subunit: MINS_00260; 3-oxo-4,17-pregnadiene-20-carboxyl-CoA hydratase beta subunit: MINS_00250.
  17-Hydroxy-3-oxo-4-pregnene-20-carboxyl-CoA => Propanoyl-CoA + Androstenedione. 17-Hydroxy-3-oxo-4-pregnene-20-carboxyl-CoA <=> Androstenedione + Propanoyl-CoA (R13474, EC 4.1.3.-). Catalysed by 17-hydroxy-3-oxo-4-pregnene-20-carboxyl-CoA lyase: MINS_00240.
